L-histidine biosynthesis in Chromobacterium alticapitis

Class: Amino-acid biosynthesis. Proteins placed by automatic annotation (unreviewed entries).

Sub-pathway: L-histidine from 5-phospho-alpha-D-ribose 1-diphosphate
Step 1 of 9: ATP phosphoribosyltransferase (EC 2.4.2.17). Genes: hisG (C2I19_00910, A0A2S5DLR7)
  1-(5-phospho-beta-D-ribosyl)-ATP + diphosphate = 5-phospho-alpha-D-ribose 1-diphosphate + ATP [RHEA:18473]
Step 2 of 9: phosphoribosyl-ATP diphosphatase (EC 3.6.1.31). Genes: hisE (C2I19_00955, A0A2S5DLP5)
  1-(5-phospho-beta-D-ribosyl)-ATP + H2O = 1-(5-phospho-beta-D-ribosyl)-5'-AMP + diphosphate + H(+) [RHEA:22828]
Step 3 of 9: phosphoribosyl-AMP cyclohydrolase (EC 3.5.4.19); phosphoribosyl-ATP diphosphatase (EC 3.6.1.31). Genes: hisI (C2I19_00950, A0A2S5DLR6)
  1-(5-phospho-beta-D-ribosyl)-5'-AMP + H2O = 1-(5-phospho-beta-D-ribosyl)-5-[(5-phospho-beta-D-ribosylamino)methylideneamino]imidazole-4-carboxamide [RHEA:20049]
  1-(5-phospho-beta-D-ribosyl)-ATP + H2O = 1-(5-phospho-beta-D-ribosyl)-5'-AMP + diphosphate + H(+) [RHEA:22828]
Step 4 of 9: 1-(5-phosphoribosyl)-5-[(5-phosphoribosylamino)methylideneamino]imidazole-4-carboxamide isomerase (EC 5.3.1.16). Genes: hisA (C2I19_00940, A0A2S5DLN1)
  1-(5-phospho-beta-D-ribosyl)-5-[(5-phospho-beta-D-ribosylamino)methylideneamino]imidazole-4-carboxamide = 5-[(5-phospho-1-deoxy-D-ribulos-1-ylimino)methylamino]-1-(5-phospho-beta-D-ribosyl)imidazole-4-carboxamide [RHEA:15469]
Step 5 of 9: imidazole glycerol-phosphate synthase (EC 4.3.2.10). Genes: C2I19_16980 (A0A2S5DCI4), hisF (C2I19_00945, A0A2S5DLQ9)
  5-[(5-phospho-1-deoxy-D-ribulos-1-ylimino)methylamino]-1-(5-phospho-beta-D-ribosyl)imidazole-4-carboxamide + L-glutamine = D-erythro-1-(imidazol-4-yl)glycerol 3-phosphate + 5-amino-1-(5-phospho-beta-D-ribosyl)imidazole-4-carboxamide + L-glutamate + H(+) [RHEA:24793]
Step 5 of 9: imidazole glycerol-phosphate synthase (EC 4.3.2.10); glutaminase (EC 3.5.1.2). Genes: hisH (C2I19_16975, A0A2S5DCT2), hisH (C2I19_00935, A0A2S5DLN3)
  5-[(5-phospho-1-deoxy-D-ribulos-1-ylimino)methylamino]-1-(5-phospho-beta-D-ribosyl)imidazole-4-carboxamide + L-glutamine = D-erythro-1-(imidazol-4-yl)glycerol 3-phosphate + 5-amino-1-(5-phospho-beta-D-ribosyl)imidazole-4-carboxamide + L-glutamate + H(+) [RHEA:24793]
  L-glutamine + H2O = L-glutamate + NH4(+) [RHEA:15889]
Step 6 of 9: imidazoleglycerol-phosphate dehydratase (EC 4.2.1.19). Genes: hisB (C2I19_00930, A0A2S5DLM7)
  D-erythro-1-(imidazol-4-yl)glycerol 3-phosphate = 3-(imidazol-4-yl)-2-oxopropyl phosphate + H2O [RHEA:11040]
Step 7 of 9: histidinol-phosphate transaminase (EC 2.6.1.9). Genes: hisC (C2I19_00925, A0A2S5DLN0)
  L-histidinol phosphate + 2-oxoglutarate = 3-(imidazol-4-yl)-2-oxopropyl phosphate + L-glutamate [RHEA:23744]
Step 9 of 9: histidinol dehydrogenase (EC 1.1.1.23). Genes: hisD (C2I19_00915, A0A2S5DLQ4)
  L-histidinol + 2 NAD(+) + H2O = L-histidine + 2 NADH + 3 H(+) [RHEA:20641]

Not placed at a step:
Other members. Genes: hisZ (C2I19_06640, A0A2S5DI80)
